Organism: Hipposideros armiger. Proteins placed by automatic annotation (unreviewed entries).

Sub-pathway: AMP from IMP
Step 1 of 2: adenylosuccinate synthase (EC 6.3.4.4). Genes: ADSS2 (A0A8B7PT65), ADSSL1 (A0A8B7R4X1)
  IMP + L-aspartate + GTP = N(6)-(1,2-dicarboxyethyl)-AMP + GDP + phosphate + 2 H(+) [RHEA:15753]
Step 2 of 2: adenylosuccinate lyase (EC 4.3.2.2). Genes: ADSL (A0A8B7SRX0)
  (2S)-2-[5-amino-1-(5-phospho-beta-D-ribosyl)imidazole-4-carboxamido]succinate = 5-amino-1-(5-phospho-beta-D-ribosyl)imidazole-4-carboxamide + fumarate [RHEA:23920]
  N(6)-(1,2-dicarboxyethyl)-AMP = fumarate + AMP [RHEA:16853]

Pathway: AMP biosynthesis via de novo pathway (purine metabolism) in Hipposideros armiger.
